Glutathione metabolism - Vagococcus luciliae
KEGG pathway vlc00480
Organism: Vagococcus luciliae (Prokaryotes > Bacteria > Bacilli > Vagococcus)
Projected from a reference pathway through KEGG orthologs, so not all of it need apply to this organism.
Class: Metabolism > Metabolism of other amino acids

Reactions:
  L-Glutamate => gamma-L-Glutamyl-L-cysteine. ATP + L-Glutamate + L-Cysteine <=> ADP + Orthophosphate + gamma-L-Glutamyl-L-cysteine (R00894, EC 6.3.2.2). Catalysed by glutamate---cysteine ligase / glutathione synthase: gshAB (G314FT_06560).
  gamma-L-Glutamyl-L-cysteine => Glutathione. ATP + gamma-L-Glutamyl-L-cysteine + Glycine <=> ADP + Orthophosphate + Glutathione (R00497, EC 6.3.2.3). Catalysed by glutamate---cysteine ligase / glutathione synthase: gshAB.
  NADPH + Glutathione disulfide => NADP+ + Glutathione. 2 Glutathione + NADP+ <=> Glutathione disulfide + NADPH + H+ (R00115, EC 1.8.1.7). Catalysed by glutathione reductase (NADPH): gor (G314FT_03760).
  Glutathione => Glutathione disulfide. Hydrogen peroxide + 2 Glutathione <=> Glutathione disulfide + 2 H2O (R00274, EC 1.11.1.9). Catalysed by glutathione peroxidase: bsaA (G314FT_05040).
  NADP+ => NADPH. 6-Phospho-D-gluconate + NADP+ <=> D-Ribulose 5-phosphate + CO2 + NADPH + H+ (R01528, EC 1.1.1.44). Catalysed by 6-phosphogluconate dehydrogenase: gnd_1 (G314FT_09720), gnd_2 (G314FT_12440).
  NADP+ => NADPH. beta-D-Glucose 6-phosphate + NADP+ <=> D-Glucono-1,5-lactone 6-phosphate + NADPH + H+ (R02736, EC 1.1.1.363, 1.1.1.49). Catalysed by glucose-6-phosphate 1-dehydrogenase: zwf (G314FT_10860).
